Organism: Xenorhabdus beddingii. Proteins placed by automatic annotation (unreviewed entries).

Sub-pathway: spermidine from putrescine
Step 1 of 1: spermidine synthase (EC 2.5.1.16). Genes: speE (Xbed_00192, A0A1Y2SUN0)
  S-adenosyl 3-(methylsulfanyl)propylamine + putrescine = S-methyl-5'-thioadenosine + spermidine + H(+) [RHEA:12721]

Pathway: spermidine biosynthesis (amine and polyamine biosynthesis) in Xenorhabdus beddingii.
